Pathway: Fatty acid degradation - Microtus oregoni (creeping vole)
KEGG pathway morg00071
Organism: Microtus oregoni (creeping vole) (Eukaryotes > Animals > Mammals > Rodents)
The steps and any description are KEGG's general ones. This genome's genes are matched to them by orthology.
Class: Metabolism > Lipid metabolism

## beta-Oxidation (module M00087, complete in this genome)
(1) Palmitoyl-CoA => trans-Hexadec-2-enoyl-CoA. Palmitoyl-CoA + FAD <=> trans-Hexadec-2-enoyl-CoA + FADH2 (R01279, EC 1.3.3.6, 1.3.8.7, 1.3.8.8, 1.3.8.9). Catalysed by acyl-CoA oxidase: Acox1 (121436106), Acox3 (121436589), 121459393; acyl-CoA dehydrogenase: Acadm (121446753); long-chain-acyl-CoA dehydrogenase: Acadl (121433522); very long chain acyl-CoA dehydrogenase: Acadvl (121456541).
(2) trans-Hexadec-2-enoyl-CoA <=> (S)-3-Hydroxyhexadecanoyl-CoA. (S)-3-Hydroxyhexadecanoyl-CoA <=> trans-Hexadec-2-enoyl-CoA + H2O (R04738, EC 4.2.1.17). Catalysed by enoyl-CoA hydratase: Echs1 (121457562); enoyl-CoA hydratase / 3-hydroxyacyl-CoA dehydrogenase / 3,2-trans-enoyl-CoA isomerase: Ehhadh (121465101); enoyl-CoA hydratase / long-chain 3-hydroxyacyl-CoA dehydrogenase: 121439589, 121439637.
(3) (S)-3-Hydroxyhexadecanoyl-CoA <=> 3-Oxopalmitoyl-CoA. (S)-3-Hydroxyhexadecanoyl-CoA + NAD+ <=> 3-Oxopalmitoyl-CoA + NADH + H+ (R04737, EC 1.1.1.211, 1.1.1.35). Catalysed by 3-hydroxyacyl-CoA dehydrogenase: Hadh (121450668); enoyl-CoA hydratase / 3-hydroxyacyl-CoA dehydrogenase / 3,2-trans-enoyl-CoA isomerase: Ehhadh; enoyl-CoA hydratase / long-chain 3-hydroxyacyl-CoA dehydrogenase: 121439589, 121439637.
(4) 3-Oxopalmitoyl-CoA <=> Tetradecanoyl-CoA + Acetyl-CoA. Tetradecanoyl-CoA + Acetyl-CoA <=> CoA + 3-Oxopalmitoyl-CoA (R03991, EC 2.3.1.16). Catalysed by acetyl-CoA acyltransferase 2: Acaa2 (121438798); acetyl-CoA acyltransferase: 121439638; acetyl-CoA acyltransferase 1: 121464316, 121464356.
(5) Tetradecanoyl-CoA => trans-Tetradec-2-enoyl-CoA. Tetradecanoyl-CoA + FAD <=> trans-Tetradec-2-enoyl-CoA + FADH2 (R03990, EC 1.3.3.6, 1.3.8.7, 1.3.8.8, 1.3.8.9). Catalysed by acyl-CoA oxidase: Acox1, Acox3, 121459393; acyl-CoA dehydrogenase: Acadm; long-chain-acyl-CoA dehydrogenase: Acadl; very long chain acyl-CoA dehydrogenase: Acadvl.
(6) trans-Tetradec-2-enoyl-CoA <=> (S)-3-Hydroxytetradecanoyl-CoA. (S)-3-Hydroxytetradecanoyl-CoA <=> trans-Tetradec-2-enoyl-CoA + H2O (R04740, EC 4.2.1.17). Catalysed by enoyl-CoA hydratase: Echs1; enoyl-CoA hydratase / 3-hydroxyacyl-CoA dehydrogenase / 3,2-trans-enoyl-CoA isomerase: Ehhadh; enoyl-CoA hydratase / long-chain 3-hydroxyacyl-CoA dehydrogenase: 121439589, 121439637.
(7) (S)-3-Hydroxytetradecanoyl-CoA <=> 3-Oxotetradecanoyl-CoA. (S)-3-Hydroxytetradecanoyl-CoA + NAD+ <=> 3-Oxotetradecanoyl-CoA + NADH (R04739, EC 1.1.1.211, 1.1.1.35). Catalysed by 3-hydroxyacyl-CoA dehydrogenase: Hadh; enoyl-CoA hydratase / 3-hydroxyacyl-CoA dehydrogenase / 3,2-trans-enoyl-CoA isomerase: Ehhadh; enoyl-CoA hydratase / long-chain 3-hydroxyacyl-CoA dehydrogenase: 121439589, 121439637.
(8) 3-Oxotetradecanoyl-CoA <=> Lauroyl-CoA + Acetyl-CoA. Lauroyl-CoA + Acetyl-CoA <=> CoA + 3-Oxotetradecanoyl-CoA (R03858, EC 2.3.1.16). Catalysed by acetyl-CoA acyltransferase 2: Acaa2; acetyl-CoA acyltransferase: 121439638; acetyl-CoA acyltransferase 1: 121464316, 121464356.
(9) Lauroyl-CoA => 2-trans-Dodecenoyl-CoA. Lauroyl-CoA + FAD <=> 2-trans-Dodecenoyl-CoA + FADH2 (R03857, EC 1.3.3.6, 1.3.8.7, 1.3.8.8). Catalysed by acyl-CoA oxidase: Acox1, Acox3, 121459393; acyl-CoA dehydrogenase: Acadm; long-chain-acyl-CoA dehydrogenase: Acadl.
(10) 2-trans-Dodecenoyl-CoA <=> (S)-3-Hydroxydodecanoyl-CoA. (S)-3-Hydroxydodecanoyl-CoA <=> 2-trans-Dodecenoyl-CoA + H2O (R04170, EC 4.2.1.17). Catalysed by enoyl-CoA hydratase: Echs1; enoyl-CoA hydratase / 3-hydroxyacyl-CoA dehydrogenase / 3,2-trans-enoyl-CoA isomerase: Ehhadh; enoyl-CoA hydratase / long-chain 3-hydroxyacyl-CoA dehydrogenase: 121439589, 121439637.
(11) (S)-3-Hydroxydodecanoyl-CoA <=> 3-Oxododecanoyl-CoA. (S)-3-Hydroxydodecanoyl-CoA + NAD+ <=> 3-Oxododecanoyl-CoA + NADH + H+ (R04741, EC 1.1.1.211, 1.1.1.35). Catalysed by 3-hydroxyacyl-CoA dehydrogenase: Hadh; enoyl-CoA hydratase / 3-hydroxyacyl-CoA dehydrogenase / 3,2-trans-enoyl-CoA isomerase: Ehhadh; enoyl-CoA hydratase / long-chain 3-hydroxyacyl-CoA dehydrogenase: 121439589, 121439637.
(12) 3-Oxododecanoyl-CoA <=> Decanoyl-CoA + Acetyl-CoA. Decanoyl-CoA + Acetyl-CoA <=> CoA + 3-Oxododecanoyl-CoA (R04742, EC 2.3.1.16). Catalysed by acetyl-CoA acyltransferase 2: Acaa2; acetyl-CoA acyltransferase: 121439638; acetyl-CoA acyltransferase 1: 121464316, 121464356.
(13) Decanoyl-CoA => trans-Dec-2-enoyl-CoA. Decanoyl-CoA + FAD <=> trans-Dec-2-enoyl-CoA + FADH2 (R04754, EC 1.3.3.6, 1.3.8.7, 1.3.8.8). Catalysed by acyl-CoA oxidase: Acox1, Acox3, 121459393; acyl-CoA dehydrogenase: Acadm; long-chain-acyl-CoA dehydrogenase: Acadl.
(14) trans-Dec-2-enoyl-CoA <=> (S)-Hydroxydecanoyl-CoA. (S)-Hydroxydecanoyl-CoA <=> trans-Dec-2-enoyl-CoA + H2O (R04744, EC 4.2.1.17). Catalysed by enoyl-CoA hydratase: Echs1; enoyl-CoA hydratase / 3-hydroxyacyl-CoA dehydrogenase / 3,2-trans-enoyl-CoA isomerase: Ehhadh; enoyl-CoA hydratase / long-chain 3-hydroxyacyl-CoA dehydrogenase: 121439589, 121439637.
(15) (S)-Hydroxydecanoyl-CoA <=> 3-Oxodecanoyl-CoA. (S)-Hydroxydecanoyl-CoA + NAD+ <=> 3-Oxodecanoyl-CoA + NADH + H+ (R04743, EC 1.1.1.211, 1.1.1.35). Catalysed by 3-hydroxyacyl-CoA dehydrogenase: Hadh; enoyl-CoA hydratase / 3-hydroxyacyl-CoA dehydrogenase / 3,2-trans-enoyl-CoA isomerase: Ehhadh; enoyl-CoA hydratase / long-chain 3-hydroxyacyl-CoA dehydrogenase: 121439589, 121439637.
(16) 3-Oxodecanoyl-CoA <=> Octanoyl-CoA + Acetyl-CoA. Octanoyl-CoA + Acetyl-CoA <=> CoA + 3-Oxodecanoyl-CoA (R03778, EC 2.3.1.16). Catalysed by acetyl-CoA acyltransferase 2: Acaa2; acetyl-CoA acyltransferase: 121439638; acetyl-CoA acyltransferase 1: 121464316, 121464356.
(17) Octanoyl-CoA => trans-Oct-2-enoyl-CoA. Octanoyl-CoA + FAD <=> trans-Oct-2-enoyl-CoA + FADH2 (R03777, EC 1.3.3.6, 1.3.8.7, 1.3.8.8). Catalysed by acyl-CoA oxidase: Acox1, Acox3, 121459393; acyl-CoA dehydrogenase: Acadm; long-chain-acyl-CoA dehydrogenase: Acadl.
(18) trans-Oct-2-enoyl-CoA <=> (S)-3-Hydroxyoctanoyl-CoA. (S)-3-Hydroxyoctanoyl-CoA <=> trans-Oct-2-enoyl-CoA + H2O (R04746, EC 4.2.1.17). Catalysed by enoyl-CoA hydratase: Echs1; enoyl-CoA hydratase / 3-hydroxyacyl-CoA dehydrogenase / 3,2-trans-enoyl-CoA isomerase: Ehhadh; enoyl-CoA hydratase / long-chain 3-hydroxyacyl-CoA dehydrogenase: 121439589, 121439637.
(19) (S)-3-Hydroxyoctanoyl-CoA <=> 3-Oxooctanoyl-CoA. (S)-3-Hydroxyoctanoyl-CoA + NAD+ <=> 3-Oxooctanoyl-CoA + NADH + H+ (R04745, EC 1.1.1.211, 1.1.1.35). Catalysed by 3-hydroxyacyl-CoA dehydrogenase: Hadh; enoyl-CoA hydratase / 3-hydroxyacyl-CoA dehydrogenase / 3,2-trans-enoyl-CoA isomerase: Ehhadh; enoyl-CoA hydratase / long-chain 3-hydroxyacyl-CoA dehydrogenase: 121439589, 121439637.
(20) 3-Oxooctanoyl-CoA <=> Hexanoyl-CoA + Acetyl-CoA. Hexanoyl-CoA + Acetyl-CoA <=> CoA + 3-Oxooctanoyl-CoA (R04747, EC 2.3.1.16). Catalysed by acetyl-CoA acyltransferase 2: Acaa2; acetyl-CoA acyltransferase: 121439638; acetyl-CoA acyltransferase 1: 121464316, 121464356.
(21) Hexanoyl-CoA => trans-Hex-2-enoyl-CoA. Hexanoyl-CoA + FAD <=> trans-Hex-2-enoyl-CoA + FADH2 (R04751, EC 1.3.3.6, 1.3.8.1, 1.3.8.5, 1.3.8.7, 1.3.8.8). Catalysed by acyl-CoA oxidase: Acox1, Acox3, 121459393; butyryl-CoA dehydrogenase: Acads (121444654); acyl-CoA dehydrogenase: Acadm; long-chain-acyl-CoA dehydrogenase: Acadl; short-chain 2-methylacyl-CoA dehydrogenase: Acadsb (121457580).
(22) trans-Hex-2-enoyl-CoA <=> (S)-Hydroxyhexanoyl-CoA. (S)-Hydroxyhexanoyl-CoA <=> trans-Hex-2-enoyl-CoA + H2O (R04749, EC 4.2.1.17). Catalysed by enoyl-CoA hydratase: Echs1; enoyl-CoA hydratase / 3-hydroxyacyl-CoA dehydrogenase / 3,2-trans-enoyl-CoA isomerase: Ehhadh; enoyl-CoA hydratase / long-chain 3-hydroxyacyl-CoA dehydrogenase: 121439589, 121439637.
(23) (S)-Hydroxyhexanoyl-CoA <=> 3-Oxohexanoyl-CoA. (S)-Hydroxyhexanoyl-CoA + NAD+ <=> 3-Oxohexanoyl-CoA + NADH + H+ (R04748, EC 1.1.1.211, 1.1.1.35). Catalysed by 3-hydroxyacyl-CoA dehydrogenase: Hadh; enoyl-CoA hydratase / 3-hydroxyacyl-CoA dehydrogenase / 3,2-trans-enoyl-CoA isomerase: Ehhadh; enoyl-CoA hydratase / long-chain 3-hydroxyacyl-CoA dehydrogenase: 121439589, 121439637.
(24) 3-Oxohexanoyl-CoA <=> Butanoyl-CoA + Acetyl-CoA. Acetyl-CoA + Butanoyl-CoA <=> CoA + 3-Oxohexanoyl-CoA (R01177, EC 2.3.1.16, 2.3.1.9). Catalysed by acetyl-CoA C-acetyltransferase: Acat1 (121438344), 121466390, 121466391; acetyl-CoA acyltransferase 2: Acaa2; acetyl-CoA acyltransferase: 121439638; acetyl-CoA acyltransferase 1: 121464316, 121464356.
(25) Butanoyl-CoA => Crotonoyl-CoA. Butanoyl-CoA + FAD <=> FADH2 + Crotonoyl-CoA (R01175, EC 1.3.3.6, 1.3.8.1, 1.3.8.7). Catalysed by acyl-CoA oxidase: Acox1, Acox3, 121459393; butyryl-CoA dehydrogenase: Acads; acyl-CoA dehydrogenase: Acadm; short-chain 2-methylacyl-CoA dehydrogenase: Acadsb.
(26) Crotonoyl-CoA <=> (S)-3-Hydroxybutanoyl-CoA. (S)-3-Hydroxybutanoyl-CoA <=> Crotonoyl-CoA + H2O (R03026, EC 4.2.1.17). Catalysed by enoyl-CoA hydratase: Echs1; enoyl-CoA hydratase / 3-hydroxyacyl-CoA dehydrogenase / 3,2-trans-enoyl-CoA isomerase: Ehhadh; enoyl-CoA hydratase / long-chain 3-hydroxyacyl-CoA dehydrogenase: 121439589, 121439637.
(27) (S)-3-Hydroxybutanoyl-CoA <=> Acetoacetyl-CoA. (S)-3-Hydroxybutanoyl-CoA + NAD+ <=> Acetoacetyl-CoA + NADH + H+ (R01975, EC 1.1.1.35). Catalysed by 3-hydroxyacyl-CoA dehydrogenase: Hadh; enoyl-CoA hydratase / 3-hydroxyacyl-CoA dehydrogenase / 3,2-trans-enoyl-CoA isomerase: Ehhadh.
(28) Acetoacetyl-CoA <=> Acetyl-CoA. 2 Acetyl-CoA <=> CoA + Acetoacetyl-CoA (R00238, EC 2.3.1.16, 2.3.1.9). Catalysed by acetyl-CoA C-acetyltransferase: Acat1, 121466390, 121466391; acetyl-CoA acyltransferase 2: Acaa2; acetyl-CoA acyltransferase: 121439638; acetyl-CoA acyltransferase 1: 121464316, 121464356.

## Further reactions
- Hexadecanoic acid <=> Palmitoyl-CoA. ATP + Hexadecanoic acid + CoA <=> AMP + Palmitoyl-CoA + Diphosphate (R01280, EC 6.2.1.3). Catalysed by long-chain-fatty-acid---CoA ligase: Acsl1 (121433817), 121436875, 121437131, Acsl3 (121446869), Acsl5 (121454330), Acsl6 (121456276); long-chain-fatty-acid---CoA ligase: Acsbg1 (121438369), 121459600, Acsbg2 (121459819).
- L-Palmitoylcarnitine => Palmitoyl-CoA. Palmitoyl-CoA + L-Carnitine <=> CoA + L-Palmitoylcarnitine (R01923, EC 2.3.1.21). Catalysed by carnitine O-palmitoyltransferase 1, liver isoform: Cpt1a (121454015); carnitine O-palmitoyltransferase 2: Cpt2 (121448912); carnitine O-palmitoyltransferase 1, muscle isoform: Cpt1b (121461260); carnitine O-palmitoyltransferase 1, brain isoform: Cpt1c (121453220).
- Glutaryl-CoA => Crotonoyl-CoA. Glutaryl-CoA + FAD <=> FADH2 + Crotonoyl-CoA + CO2 (R02487, EC 1.3.8.6). Catalysed by glutaryl-CoA dehydrogenase: Gcdh (121447581).
- cis,cis-3,6-Dodecadienoyl-CoA <=> trans,cis-Lauro-2,6-dienoyl-CoA (R04756, EC 5.3.3.8). Catalysed by enoyl-CoA hydratase / 3-hydroxyacyl-CoA dehydrogenase / 3,2-trans-enoyl-CoA isomerase: Ehhadh; Delta3-Delta2-enoyl-CoA isomerase: Eci1 (121463843).
- Primary alcohol <=> Aldehyde. Primary alcohol + NAD+ <=> Aldehyde + NADH + H+ (R00623, EC 1.1.1.1). Catalysed by S-(hydroxymethyl)glutathione dehydrogenase / alcohol dehydrogenase: 121446608; alcohol dehydrogenase 1/7: 121445963, 121446657, 121446978, 121446988, 121450079; alcohol dehydrogenase 6: 121450022; alcohol dehydrogenase 4: 121450014.
- Aldehyde <=> Fatty acid. Aldehyde + NAD+ + H2O <=> Fatty acid + NADH + H+ (R00631, EC 1.2.1.3). Catalysed by aldehyde dehydrogenase (NAD+): Aldh2 (121446413), Aldh3a2 (121456717), Aldh1b1 (121458337); aldehyde dehydrogenase family 9 member A1: Aldh9a1 (121455143); aldehyde dehydrogenase family 7 member A1: 121440676, 121443639.
- Fatty acid => omega-Hydroxy fatty acid. Fatty acid + Oxygen + [Reduced NADPH---hemoprotein reductase] <=> omega-Hydroxy fatty acid + [Oxidized NADPH---hemoprotein reductase] + H2O (R01348, EC 1.14.14.80). Catalysed by long-chain fatty acid omega-monooxygenase: 121438813.

## Modules complete in this genome
- beta-Oxidation, acyl-CoA synthesis (M00086)
- beta-Oxidation (M00087)
